Gallimonas_merdigallinarum_corn_gapFilled_adapted (ParkinsonLab/Chicken_microbiome): peptidoglycan maturation (meso-diaminopimelate containing)
Organism: Candidatus Gallimonas merdigallinarum
5 reactions and 1 gene.

1. murein D,D-carboxypeptidase (murein5p5p) (periplasm), EC 3.4.16.4
   H2O + two linked disacharide pentapeptide murein units (uncrosslinked, middle of chain) <=> D-Alanine + two linked disacharide pentapeptide and tetrapeptide murein units (uncrosslinked, middle of chain)  (cytosol)
   Genes: k141_920_152_1675

2. murein D,D-carboxypeptidase (murein5px4p) (periplasm), EC 3.4.16.4
   D-Alanine + two disacharide linked murein units, tetrapeptide corsslinked tetrapeptide (A2pm->D-ala) (middle of chain) => H2O + two disacharide linked murein units, pentapeptide crosslinked tetrapeptide (A2pm->D-ala) (middle of chain)  (cytosol)
   Genes: k141_920_152_1675

3. murein D,D-carboxypeptidase (murein5px4px4p) (periplasm), EC 3.4.16.4
   D-Alanine + three disacharide linked murein units (tetrapeptide crosslinked tetrapeptide (A2pm->D-ala) & tetrapeptide corsslinked tetrapeptide (A2pm->D-ala)) (middle of chain) => H2O + three disacharide linked murein units (pentapeptide crosslinked tetrapeptide (A2pm->D-ala) tetrapeptide corsslinked tetrapeptide (A2pm->D-ala)) (middle of chain)  (cytosol)
   Genes: k141_920_152_1675

4. murein D,D-carboxypeptidase (murein5p4p) (periplasm), EC 3.4.16.4
   H2O + two linked disacharide pentapeptide and tetrapeptide murein units (uncrosslinked, middle of chain) <=> D-Alanine + two linked disacharide tetrapeptide murein units (uncrosslinked, middle of chain)  (cytosol)
   Genes: k141_920_152_1675

5. murein D,D-carboxypeptidase (murein5p3p) (periplasm), EC 3.4.16.4
   H2O + two linked disacharide pentapeptide and tripeptide murein units (uncrosslinked, middle of chain) <=> D-Alanine + two linked disacharide tetrapeptide and tripeptide murein units (uncrosslinked, middle of chain)  (cytosol)
   Genes: k141_920_152_1675